AMP biosynthesis via de novo pathway in Thalassorhabdomicrobium marinisediminis

Class: Purine metabolism. Proteins placed by automatic annotation (unreviewed entries).

Sub-pathway: AMP from IMP
Step 1 of 2: adenylosuccinate synthase (EC 6.3.4.4). Genes: purA (DC363_07400, A0A2T7FXR6)
  IMP + L-aspartate + GTP = N(6)-(1,2-dicarboxyethyl)-AMP + GDP + phosphate + 2 H(+) [RHEA:15753]
Step 2 of 2: adenylosuccinate lyase (EC 4.3.2.2). Genes: DC363_00570 (A0A2T7G0W0)
  (2S)-2-[5-amino-1-(5-phospho-beta-D-ribosyl)imidazole-4-carboxamido]succinate = 5-amino-1-(5-phospho-beta-D-ribosyl)imidazole-4-carboxamide + fumarate [RHEA:23920]
  N(6)-(1,2-dicarboxyethyl)-AMP = fumarate + AMP [RHEA:16853]
